Pathway: Glycine, serine and threonine metabolism - Aquimarina sp. BL5
KEGG pathway aqb00260
Organism: Aquimarina sp. BL5 (Prokaryotes > Bacteria > Bacteroidota > Aquimarina)
Genes are placed on KEGG's reference pathway by orthology. The organism may not use every step.
Class: Metabolism > Amino acid metabolism

Serine is derived from 3-phospho-D-glycerate, an intermediate of glycolysis, and glycine is derived from serine. Threonine is an essential amino acid, which animals cannot synthesize. In bacteria and plants, threonine is derived from aspartate.

## Threonine biosynthesis, aspartate => homoserine => threonine (module M00018, complete in this genome)
1. L-Aspartate => 4-Phospho-L-aspartate. ATP + L-Aspartate <=> ADP + 4-Phospho-L-aspartate (R00480, EC 2.7.2.4). Catalysed by aspartate kinase: D1818_12700, D1818_23220; bifunctional aspartokinase / homoserine dehydrogenase 1: D1818_01365.
2. 4-Phospho-L-aspartate => L-Aspartate 4-semialdehyde. L-Aspartate 4-semialdehyde + Orthophosphate + NADP+ <=> 4-Phospho-L-aspartate + NADPH + H+ (R02291, EC 1.2.1.11). Catalysed by aspartate-semialdehyde dehydrogenase: D1818_15245.
3. L-Aspartate 4-semialdehyde <=> L-Homoserine. L-Homoserine + NAD+ <=> L-Aspartate 4-semialdehyde + NADH + H+ (R01773, EC 1.1.1.3). Catalysed by bifunctional aspartokinase / homoserine dehydrogenase 1: D1818_01365. Alternatively: L-Homoserine + NADP+ <=> L-Aspartate 4-semialdehyde + NADPH + H+ (R01775, EC 1.1.1.3). Catalysed by bifunctional aspartokinase / homoserine dehydrogenase 1: D1818_01365.
4. L-Homoserine => O-Phospho-L-homoserine. ATP + L-Homoserine <=> ADP + O-Phospho-L-homoserine (R01771, EC 2.7.1.39). Catalysed by homoserine kinase: D1818_01360.
5. O-Phospho-L-homoserine => L-Threonine. O-Phospho-L-homoserine + H2O <=> L-Threonine + Orthophosphate (R01466, EC 4.2.3.1). Catalysed by threonine synthase: D1818_01350.

## Glycine cleavage system (module M00621, complete in this genome)
1. Glycine + Lipoylprotein <=> [Protein]-S8-aminomethyldihydrolipoyllysine + CO2 (R03425, EC 1.4.4.2). Catalysed by glycine cleavage system P protein (glycine dehydrogenase): gcvP (D1818_19305).
2. [Protein]-S8-aminomethyldihydrolipoyllysine + Tetrahydrofolate <=> Dihydrolipoylprotein + 5,10-Methylenetetrahydrofolate + Ammonia (R04125, EC 2.1.2.10). Catalysed by glycine cleavage system T protein (aminomethyltransferase): gcvT (D1818_01020).
3. Dihydrolipoylprotein => Lipoylprotein. Dihydrolipoylprotein + NAD+ <=> Lipoylprotein + NADH + H+ (R03815, EC 1.8.1.4). Catalysed by dihydrolipoyl dehydrogenase: lpdA (D1818_01435), lpdA (D1818_04205).
4. From the substrate of step 2: Glycine + Tetrahydrofolate => Ammonia + 5,10-Methylenetetrahydrofolate. Glycine + Tetrahydrofolate + NAD+ <=> 5,10-Methylenetetrahydrofolate + Ammonia + CO2 + NADH + H+ (R01221, EC 1.4.1.27). Catalysed by glycine cleavage system P protein (glycine dehydrogenase): gcvP; dihydrolipoyl dehydrogenase: lpdA; glycine cleavage system T protein (aminomethyltransferase): gcvT; glycine cleavage system H protein: gcvH (D1818_11465).

## Cysteine biosynthesis, homocysteine + serine => cysteine (module M00338, complete in this genome)
1. L-Serine + L-Homocysteine => L-Cystathionine. L-Serine + L-Homocysteine <=> L-Cystathionine + H2O (R01290, EC 4.2.1.22). Catalysed by cystathionine beta-synthase: D1818_03970, D1818_08545.
2. L-Cystathionine <=> L-Cysteine. L-Cystathionine + H2O <=> L-Cysteine + Ammonia + 2-Oxobutanoate (R01001, EC 4.4.1.1). Catalysed by cystathionine gamma-lyase: D1818_13380.

## Serine biosynthesis, glycerate-3P => serine (module M00020, partly present)
1. 3-Phospho-D-glycerate <=> 3-Phosphonooxypyruvate. 3-Phospho-D-glycerate + NAD+ <=> 3-Phosphonooxypyruvate + NADH + H+ (R01513, EC 1.1.1.95). Catalysed by D-3-phosphoglycerate dehydrogenase / 2-oxoglutarate reductase: D1818_03655, D1818_12625.
2. 3-Phosphonooxypyruvate <=> O-Phospho-L-serine. O-Phospho-L-serine + 2-Oxoglutarate <=> 3-Phosphonooxypyruvate + L-Glutamate (R04173, EC 2.6.1.52). Catalysed by phosphoserine aminotransferase: D1818_03650.
3. O-Phospho-L-serine => L-Serine. Reaction R00582. No gene is listed for this step.

## Further reactions
- Glycine <=> L-Serine. 5,10-Methylenetetrahydrofolate + Glycine + H2O <=> Tetrahydrofolate + L-Serine (R00945, EC 2.1.2.1). Catalysed by glycine hydroxymethyltransferase: D1818_04265.
- L-Serine => Pyruvate. L-Serine <=> Pyruvate + Ammonia (R00220, EC 4.3.1.17, 4.3.1.19). Catalysed by L-serine dehydratase: D1818_23880; threonine dehydratase: ilvA (D1818_23415).
- L-2,4-Diaminobutanoate => 1,3-Diaminopropane. L-2,4-Diaminobutanoate <=> 1,3-Diaminopropane + CO2 (R07650, EC 4.1.1.86). Catalysed by L-2,4-diaminobutyrate decarboxylase: D1818_00965, D1818_17885.
- L-Threonine <=> Glycine. L-Threonine <=> Glycine + Acetaldehyde (R00751, EC 4.1.2.48). Catalysed by threonine aldolase: D1818_03995.
- Glycine <=> L-2-Amino-3-oxobutanoic acid. Acetyl-CoA + Glycine <=> CoA + L-2-Amino-3-oxobutanoic acid (R00371, EC 2.3.1.29). Catalysed by glycine C-acetyltransferase: D1818_03965, kbl (D1818_10345).
- Glycine <=> Glyoxylate. Glycine + 2-Oxoglutarate <=> Glyoxylate + L-Glutamate (R00372, EC 2.6.1.44). Catalysed by alanine-glyoxylate transaminase / serine-glyoxylate transaminase / serine-pyruvate transaminase: D1818_22565.
- Glycine <=> L-Allothreonine. L-Allothreonine <=> Glycine + Acetaldehyde (R06171, EC 4.1.2.48). Catalysed by threonine aldolase: D1818_03995.
- L-Threonine => 2-Oxobutanoate. L-Threonine <=> 2-Oxobutanoate + Ammonia (R00996, EC 4.3.1.19). Catalysed by threonine dehydratase: ilvA.
- L-Serine <=> Hydroxypyruvate. L-Serine + Pyruvate <=> Hydroxypyruvate + L-Alanine (R00585, EC 2.6.1.51). Catalysed by alanine-glyoxylate transaminase / serine-glyoxylate transaminase / serine-pyruvate transaminase: D1818_22565.
- L-Serine <=> Glycine. L-Serine + Glyoxylate <=> Hydroxypyruvate + Glycine (R00588, EC 2.6.1.45). Catalysed by alanine-glyoxylate transaminase / serine-glyoxylate transaminase / serine-pyruvate transaminase: D1818_22565.
- L-Serine => L-Cysteine. L-Serine + Hydrogen sulfide <=> L-Cysteine + H2O (R00891, EC 4.2.1.22). Catalysed by cystathionine beta-synthase: D1818_03970, D1818_08545.
- L-Serine => Phosphatidylserine. CDP-diacylglycerol + L-Serine <=> CMP + Phosphatidylserine (R01800, EC 2.7.8.8). Catalysed by CDP-diacylglycerol---serine O-phosphatidyltransferase: D1818_08170.
- L-Serine => L-Tryptophan. L-Serine + Indoleglycerol phosphate <=> L-Tryptophan + D-Glyceraldehyde 3-phosphate + H2O (R02722, EC 4.2.1.20). Catalysed by tryptophan synthase alpha chain: D1818_21065; tryptophan synthase beta chain: trpB (D1818_21070).
- 2-Phospho-D-glycerate <=> 3-Phospho-D-glycerate (R01518, EC 5.4.2.12). Catalysed by 2,3-bisphosphoglycerate-independent phosphoglycerate mutase: D1818_09190.

## Other genes on the map
- D1818_21010: FAD-binding protein [K29126; EC 1.4.3.11]

## Modules complete in this genome
- Cysteine biosynthesis, homocysteine + serine => cysteine (M00338)
- Threonine biosynthesis, aspartate => homoserine => threonine (M00018)
- Glycine cleavage system (M00621)
